Organism: Legionella drancourtii LLAP12. Proteins placed by automatic annotation (unreviewed entries).

Member: anhydro-N-acetylmuramic acid kinase (EC 2.7.1.170). Genes: anmK (LDG_7745, G9ER34)
  1,6-anhydro-N-acetyl-beta-muramate + ATP + H2O = N-acetyl-D-muramate 6-phosphate + ADP + H(+) [RHEA:24952]

Pathway: 1,6-anhydro-N-acetylmuramate degradation (amino-sugar metabolism) in Legionella drancourtii LLAP12.
